Organism: Medicago truncatula
Source: MapMan bin assignment (PLAZA 5.0)

Genes assigned to this bin (2):
- Medtr1g066810
- Medtr7g117745

MapMan bin: Protein translocation > mitochondrion > inner mitochondrion membrane TIM translocation system > component Pam18
Identifier: 23.2.3.2
Parent bin: Protein translocation > mitochondrion > inner mitochondrion membrane TIM translocation system
